Organism: Brucella melitensis bv. 1 16M, genome GCF_000007125.1 (Alphaproteobacteria); 6 of 12 orthologous groups of one pathway present.

- RlmE, 23S rRNA U2552 (ribose-2'-O)-methylase RlmE/FtsJ (COG0293; EC 2.1.1.166): BME_RS13115 (WP_002965955.1, 240 aa)
- RlmH, 23S rRNA pseudoU1915 N3-methylase RlmH (COG1576; EC 2.1.1.177): BME_RS01040 (WP_004684318.1, 174 aa)
- RlmJ, 23S rRNA A2030 N6-methylase RlmJ (COG2961; EC 2.1.1.266): BME_RS06270 (WP_004683476.1, 290 aa)
- RlmN, 23S rRNA A2503 and tRNA A37 adenine C2-methylase RlmN (COG0820; EC 2.1.1.192): BME_RS09255 (WP_002968086.1, 411 aa)
- RlhA, 23S rRNA C2501 and tRNA U34 5'-hydroxylation protein RlhA/YrrN/YrrO (COG0826): BME_RS14850 (WP_002966295.1, 325 aa), BME_RS14855 (WP_004681594.1, 310 aa)
- RluA, 23S rRNA- or tRNA-specific pseudouridine synthase RluA (COG0564; EC 5.4.99.28;EC 5.4.99.29): BME_RS01855 (WP_005970945.1, 347 aa), BME_RS04900 (WP_002967639.1, 326 aa)
Not found in this genome: RlmF (COG3129), RlmK (COG1092), RlmL (COG0116), RlmM (COG2933), MrnC (COG1939), YhaM (COG3481)

Pathway or system: 23S rRNA modification.
